Lipopolysaccharide Biosynthesis / Recycling in Streptomyces aurantiacus NRRL ISP 5412
Subsystem of EMBL GEMs Streptomyces aurantiacus NRRL ISP 5412, a genome-scale metabolic model of Streptomyces aurantiacus NRRL ISP 5412. It holds 42 reactions and 9 genes.
The model file names no subsystems; reactions are grouped by the subsystem or pathway that their identifiers have in BiGG, VMH, KEGG or MetaCyc, so a group may be only a fragment of its pathway.

1. 3-deoxy -D-manno-octulosonic -acid 8-phosphate synthase, EC 2.5.1.55
   D-Arabinose 5-phosphate + H2O + Phosphoenolpyruvate => 3-Deoxy-D-manno-octulosonate 8-phosphate + Phosphate  (cytosol)

2. 3-deoxy-manno-octulosonate-8-phosphatase, EC 3.1.3.45
   H2O + 3-Deoxy-D-manno-octulosonate 8-phosphate => 3-Deoxy-D-manno-2-octulosonate + Phosphate  (cytosol)
   Genes: WP_055517046.1

3. Rhamanosyl-N-acetylglucosamyl-undecaprenyl diphosphate O-acetyltransferase (LPS O16 antigen biosynthesis)
   Acetyl-CoA + Rhamanosyl-N-acetylglucosamyl-undecaprenyl diphosphate => O-acetyl-rhamanosyl-N-acetylglucosamyl-undecaprenyl diphosphate + CoA  (cytosol)
   Genes: WP_079103554.1

4. Glucosyltransferase I (LPS O16 antigen biosynthesis)
   O-acetyl-rhamanosyl-N-acetylglucosamyl-undecaprenyl diphosphate + UDPglucose => Glucosyl-O-acetyl-rhamanosyl-N-acetylglucosamyl-undecaprenyl diphosphate + H+ + UDP  (cytosol)

5. Galactofuranosyltransferase (LPS O16 antigen biosynthesis)
   Glucosyl-O-acetyl-rhamanosyl-N-acetylglucosamyl-undecaprenyl diphosphate + UDP-D-galacto-1,4-furanose => Galactofuranosyl-glucosyl-O-acetyl-rhamanosyl-N-acetylglucosamyl-undecaprenyl diphosphate + H+ + UDP  (cytosol)

6. Glucosyltransferase II (LPS O16 antigen biosynthesis)
   Galactofuranosyl-glucosyl-O-acetyl-rhamanosyl-N-acetylglucosamyl-undecaprenyl diphosphate + UDPglucose => H+ + O16 antigen undecaprenyl diphosphate + UDP  (cytosol)

7. O16 antigen (flippase, cytoplasm to periplasm)
   O16 antigen undecaprenyl diphosphate [cytosol] => O16 antigen undecaprenyl diphosphate [periplasm]

8. O16 antigen polymerase (periplasm)
   2 O16 antigen undecaprenyl diphosphate => H+ + (O16 antigen)x2 undecaprenyl diphosphate + Undecaprenyl diphosphate  (periplasm)

9. O16 antigen polymerase (periplasm)
   (O16 antigen)x2 undecaprenyl diphosphate + O16 antigen undecaprenyl diphosphate => H+ + (O16 antigen)x3 undecaprenyl diphosphate + Undecaprenyl diphosphate  (periplasm)

10. O16 antigen polymerase (periplasm)
   (O16 antigen)x3 undecaprenyl diphosphate + O16 antigen undecaprenyl diphosphate => H+ + (O16 antigen)x4 undecaprenyl diphosphate + Undecaprenyl diphosphate  (periplasm)

11. O16 anitgen (x4) ligase (periplasm)
   Core oligosaccharide lipid A + (O16 antigen)x4 undecaprenyl diphosphate => H+ + (O16 antigen)x4 core oligosaccharide lipid A + Undecaprenyl diphosphate  (periplasm)

12. O16 antigen (x4) core oligosaccharide lipid A transport (periplasm to extracellular)
   (O16 antigen)x4 core oligosaccharide lipid A [periplasm] => (O16 antigen)x4 core oligosaccharide lipid A [extracellular space]

13. Sedoheptulose 7-phosphate isomerase, EC 5.3.1.28
   Sedoheptulose 7-phosphate => D-Glycero-D-manno-heptose 7-phosphate  (cytosol)
   Genes: WP_055520186.1

14. D-glycero-D-manno-heptose 7-phosphate kinase
   ATP + D-Glycero-D-manno-heptose 7-phosphate => ADP + D-Glycero-D-manno-heptose 1,7-bisphosphate + H+  (cytosol)
   Genes: WP_055520185.1

15. D-glycero-D-manno-heptose 1,7-bisphosphate phosphatase
   D-Glycero-D-manno-heptose 1,7-bisphosphate + H2O => D-Glycero-D-manno-heptose 1-phosphate + Phosphate  (cytosol)
   Genes: WP_063792939.1

16. D-glycero-D-manno-hepose 1-phosphate adenyltransferase, EC 2.7.7.70
   ATP + D-Glycero-D-manno-heptose 1-phosphate + H+ => ADP-D-glycero-D-manno-heptose + Diphosphate  (cytosol)
   Genes: WP_055520185.1

17. ADP-D-glycero-D-manno-heptose epimerase, EC 5.1.3.20
   ADP-D-glycero-D-manno-heptose => ADP-L-glycero-D-manno-heptose  (cytosol)

18. Heptosyltransferase I (LPS core synthesis), EC 2.4
   ADP-L-glycero-D-manno-heptose + KDO(2)-lipid (A) => ADP + H+ + Heptosyl-kdo2-lipidA  (cytosol)

19. Heptosyltransferase II (LPS core synthesis), EC 2
   ADP-L-glycero-D-manno-heptose + Heptosyl-kdo2-lipidA => ADP + H+ + Heptosyl-heptosyl-kdo2-lipidA  (cytosol)
   Genes: WP_055520192.1

20. LPS heptose kinase I (LPS core synthesis)
   ATP + Heptosyl-heptosyl-kdo2-lipidA => ADP + H+ + Phospho-heptosyl-heptosyl-kdo2-lipidA  (cytosol)

21. Heptosyltransferase III (LPS core synthesis)
   ADP-L-glycero-D-manno-heptose + Phospho-heptosyl-heptosyl-kdo2-lipidA => ADP + H+ + Heptosyl-phospho-heptosyl-heptosyl-kdo2-lipidA  (cytosol)

22. LPS heptose kinase II (LPS core synthesis)
   ATP + Heptosyl-phospho-heptosyl-heptosyl-kdo2-lipidA => ADP + H+ + Phospho-heptosyl-phospho-heptosyl-heptosyl-kdo2-lipidA  (cytosol)

23. 3-deoxy-D-manno-octulosonic acid transferase III (LPS core biosynthesis)
   CMP-3-deoxy-D-manno-octulosonate + Phospho-heptosyl-phospho-heptosyl-heptosyl-kdo2-lipidA => CMP + H+ + Kdo-phospho-heptosyl-phospho-heptosyl-heptosyl-kdo2-lipidA  (cytosol)

24. Rhamnosyltransferase I (LPS core biosynthesis)
   DTDP-L-rhamnose + Kdo-phospho-heptosyl-phospho-heptosyl-heptosyl-kdo2-lipidA => DTDP + H+ + Inner core oligosaccharide lipid A (E coli)  (cytosol)

25. Glucosyltransferase I (LPS core synthesis)
   Inner core oligosaccharide lipid A (E coli) + UDPglucose => Glucosyl-inner core oligosaccharide lipid A + H+ + UDP  (cytosol)

26. Galactosyltransferase I (LPS core synthesis)
   Glucosyl-inner core oligosaccharide lipid A + UDPglucose => Galactosyl-glucosyl-inner core oligosaccharide lipid A + H+ + UDP  (cytosol)

27. Glucosyltransferase II (LPS core synthesis)
   Galactosyl-glucosyl-inner core oligosaccharide lipid A + UDPglucose => Glucosyl-galactosyl-glucosyl-inner core oligosaccharide lipid A + H+ + UDP  (cytosol)

28. Glucosyltransferase III (LPS core synthesis)
   Glucosyl-galactosyl-glucosyl-inner core oligosaccharide lipid A + UDPglucose => Glucosyl-glucosyl-galactosyl-glucosyl-inner core oligosaccharide lipid A + H+ + UDP  (cytosol)
   Genes: WP_079103184.1

29. Heptosyltransferase IV (LPS core synthesis), EC 2.4.1.56
   ADP-L-glycero-D-manno-heptose + Glucosyl-glucosyl-galactosyl-glucosyl-inner core oligosaccharide lipid A => ADP + Core oligosaccharide lipid A + H+  (cytosol)

30. Core oligosaccharide lipid A transport via ABC system (periplasm)
   ATP [cytosol] + Core oligosaccharide lipid A [cytosol] + H2O [cytosol] => ADP [cytosol] + H+ [cytosol] + Phosphate [cytosol] + Core oligosaccharide lipid A [periplasm]
   Genes: WP_055510006.1

31. Core oligosaccharide lipid A transport via vector (periplasm to extracellular)
   Core oligosaccharide lipid A [periplasm] => Core oligosaccharide lipid A [extracellular space]

32. UDP-N-acetylglucosamine acyltransferase, EC 2.3.1.129
   (R)-3-Hydroxytetradecanoyl-[acyl-carrier protein] + UDP-N-acetyl-D-glucosamine <=> Acyl carrier protein + UDP-3-O-(3-hydroxytetradecanoyl)-N-acetylglucosamine  (cytosol)
   Genes: WP_055514944.1

33. UDP-3-O-acetylglucosamine deacetylase, EC 3.5.1.108
   H2O + UDP-3-O-(3-hydroxytetradecanoyl)-N-acetylglucosamine => Acetate + UDP-3-O-(3-hydroxytetradecanoyl)-D-glucosamine  (cytosol)

34. UDP-3-O-(3-hydroxymyristoyl)glucosamine acyltransferase, EC 2.3.1.191
   (R)-3-Hydroxytetradecanoyl-[acyl-carrier protein] + UDP-3-O-(3-hydroxytetradecanoyl)-D-glucosamine => Acyl carrier protein + H+ + UDP-2,3-bis(3-hydroxytetradecanoyl)glucosamine  (cytosol)

35. Lipid A disaccaride synthase, EC 2.4.1.182
   2,3-Bis(3-hydroxytetradecanoyl)-beta-D-glucosaminyl 1-phosphate + UDP-2,3-bis(3-hydroxytetradecanoyl)glucosamine => H+ + Lipid A Disaccharide + UDP  (cytosol)

36. Tetraacyldisaccharide 4'kinase, EC 2.7.1.130
   ATP + Lipid A Disaccharide => ADP + H+ + 2,3,2'3'-Tetrakis(beta-hydroxymyristoyl)-D-glucosaminyl-1,6-beta-D-glucosamine 1,4'-bisphosphate  (cytosol)

37. 3-deoxy-D-manno-octulosonic acid transferase, EC 2.4.99.12
   CMP-3-deoxy-D-manno-octulosonate + 2,3,2'3'-Tetrakis(beta-hydroxymyristoyl)-D-glucosaminyl-1,6-beta-D-glucosamine 1,4'-bisphosphate => CMP + H+ + KDO-lipid IV(A)  (cytosol)

38. 3-deoxy-D-manno-octulosonic acid transferase, EC 2.4.99.13
   CMP-3-deoxy-D-manno-octulosonate + KDO-lipid IV(A) => CMP + H+ + KDO(2)-lipid IV(A)  (cytosol)

39. Endotoxin Synthesis (lauroyl transferase), EC 2.3.1.241
   Dodecanoyl-ACP (n-C12:0ACP) + KDO(2)-lipid IV(A) => Acyl carrier protein + KDO(2)-lipid IV(A) with laurate  (cytosol)

40. Endotoxin Synthesis (myristoyl transferase), EC 2.3.1.243
   KDO(2)-lipid IV(A) with laurate + Myristoyl-ACP (n-C14:0ACP) => Acyl carrier protein + KDO(2)-lipid (A)  (cytosol)

41. UDP-sugar hydrolase, EC 3.6.1.54
   H2O + UDP-2,3-bis(3-hydroxytetradecanoyl)glucosamine => 2 H+ + 2,3-Bis(3-hydroxytetradecanoyl)-beta-D-glucosaminyl 1-phosphate + UMP  (cytosol)

42. Undecaprenyl phosphate transport (cytoplasm to periplasm)
   Undecaprenyl phosphate [periplasm] => Undecaprenyl phosphate [cytosol]